beta-Lactam resistance - Brachyspira hyodysenteriae ATCC 27164
KEGG pathway bhd01501
Organism: Brachyspira hyodysenteriae ATCC 27164 (Prokaryotes > Bacteria > Spirochaetota > Brachyspira)
Derived from the reference map by orthology, which does not show that the pathway is active here.
Class: Human Diseases > Drug resistance: antimicrobial

The beta-lactam antibiotics are the most widely used group of antibiotics, which exert their effect by interfering with the structural crosslinking of peptidoglycans in bacterial cell walls. Over the past decades, a rapid increase in the number of beta-lactam-resistant clinical isolates is observed. Bacterial resistance to beta-lactam antibiotics can be achieved by any of the following strategies: producing inactivating enzymes called beta-lactamases, altering the beta-lactam targets of penicillin-binding proteins (PBPs), reducing transport of beta-lactams into the periplasmic space via changes in porins, and using the mechanisms for exclusion of beta-lactams by way of efflux pumps. Resistance may result from intrinsic properties of organisms, through gene mutations, and through plasmid- and transposon-specified genes.

## Interactions and regulation (reference wiring, genes placed by orthology)
- BHYOB78_02410 [bla2] inhibits beta-Lactam antibiotics.
- beta-Lactam antibiotics inhibits BHYOB78_01290 [mrcA], BHYOB78_12115 [mrdA], BHYOB78_12515 [ftsI] and the complex of BHYOB78_05955 [acrA] + BHYOB78_05960 [tolC]/BHYOB78_05230 [tolC].
- beta-Lactam antibiotics indirectly activates BHYOB78_03695 [oppA] group (BHYOB78_03695 [oppA], BHYOB78_12505 [oppA], BHYOB78_08475 [oppA], BHYOB78_08470 [oppA], BHYOB78_08465 [oppA], BHYOB78_07035 [oppA], BHYOB78_02075 [oppA], BHYOB78_10975 [oppA], BHYOB78_10970 [oppA], BHYOB78_05850 [oppA], BHYOB78_05035 [oppA], BHYOB78_00400 [oppA], BHYOB78_08940 [oppA], BHYOB78_10545 [oppA], BHYOB78_05040 [oppA], BHYOB78_03580 [oppA], BHYOB78_03610 [oppB], BHYOB78_03605 [oppC], BHYOB78_03600 [oppD], BHYOB78_03595 [oppF]).
- BHYOB78_03695 [oppA] group indirectly activates BHYOB78_02810 [nagZ].

## Genes
- BHYOB78_02810: beta-hexosaminidase [K01207; EC 3.2.1.52]
- BHYOB78_03695: peptide ABC transporter substrate-binding protein [K15580]
- BHYOB78_12505: peptide ABC transporter substrate-binding protein [K15580]
- BHYOB78_08475: peptide ABC transporter substrate-binding protein [K15580]
- BHYOB78_08470: peptide ABC transporter substrate-binding protein [K15580]
- BHYOB78_08465: peptide ABC transporter substrate-binding protein [K15580]
- BHYOB78_07035: peptide ABC transporter substrate-binding protein [K15580]
- BHYOB78_02075: ABC transporter substrate-binding protein [K15580]
- BHYOB78_10975: peptide ABC transporter substrate-binding protein [K15580]
- BHYOB78_10970: peptide ABC transporter substrate-binding protein [K15580]
- BHYOB78_05850: peptide ABC transporter substrate-binding protein [K15580]
- BHYOB78_05035: peptide ABC transporter substrate-binding protein [K15580]
- BHYOB78_00400: peptide ABC transporter substrate-binding protein [K15580]
- BHYOB78_08940: peptide ABC transporter substrate-binding protein [K15580]
- BHYOB78_10545: ABC transporter substrate-binding protein [K15580]
- BHYOB78_05040: peptide ABC transporter substrate-binding protein [K15580]
- BHYOB78_03580: peptide ABC transporter substrate-binding protein [K15580]
- BHYOB78_03610: peptide ABC transporter permease [K15581]
- BHYOB78_03605: peptide ABC transporter permease [K15582]
- BHYOB78_03600: peptide ABC transporter ATP-binding protein [K15583]
- BHYOB78_03595: peptide ABC transporter ATP-binding protein [K10823]
- BHYOB78_05955: efflux transporter periplasmic adaptor subunit [K03585]
- BHYOB78_05960: hypothetical protein [K12340]
- BHYOB78_05230: transporter [K12340]
- BHYOB78_01290: carboxypeptidase [K05366; EC 2.4.99.28, 3.4.16.4]
- BHYOB78_12115: penicillin-binding protein 2 [K05515; EC 3.4.16.4]
- BHYOB78_12515: penicillin-binding protein [K03587; EC 3.4.16.4]
- BHYOB78_02410: MBL fold hydrolase [K17837; EC 3.5.2.6]
